A KEGG organism pathway
Organism: Butyrate-producing bacterium SS3/4 (Prokaryotes > Bacteria > Clostridia > unclassified Eubacteriales)
Derived from the reference map by orthology, which does not show that the pathway is active here.

## Reaction sequence 1
1. D-Fructose 6-phosphate + D-Glyceraldehyde 3-phosphate <=> D-Erythrose 4-phosphate + D-Xylulose 5-phosphate (R01067, EC 2.2.1.1). Catalysed by transketolase: CK3_08400.
2. D-Erythrose 4-phosphate + D-Fructose 6-phosphate <=> Sedoheptulose 7-phosphate + D-Glyceraldehyde 3-phosphate. Sedoheptulose 7-phosphate + D-Glyceraldehyde 3-phosphate <=> D-Erythrose 4-phosphate + D-Fructose 6-phosphate (R08575, EC 2.2.1.2). Catalysed by transaldolase: CK3_31550.
3. Sedoheptulose 7-phosphate + D-Glyceraldehyde 3-phosphate <=> D-Ribose 5-phosphate + D-Xylulose 5-phosphate (R01641, EC 2.2.1.1). Catalysed by transketolase: CK3_08400.
4. D-Xylulose 5-phosphate <=> D-Ribulose 5-phosphate. D-Ribulose 5-phosphate <=> D-Xylulose 5-phosphate (R01529, EC 5.1.3.1). Catalysed by ribulose-phosphate 3-epimerase: CK3_28620.
5. D-Ribulose 5-phosphate <=> D-Ribose 5-phosphate. D-Ribose 5-phosphate <=> D-Ribulose 5-phosphate (R01056, EC 5.3.1.6). Catalysed by ribose 5-phosphate isomerase B: CK3_12280.

## Reaction sequence 2 (genes listed for only part of it)
1. beta-D-Glucose 6-phosphate => D-Glucono-1,5-lactone 6-phosphate. Reaction R02736 or R10907. No gene is listed for this step.
2. D-Glucono-1,5-lactone 6-phosphate => 6-Phospho-D-gluconate. D-Glucono-1,5-lactone 6-phosphate + H2O <=> 6-Phospho-D-gluconate (R02035, EC 3.1.1.31). Catalysed by 6-phosphogluconolactonase: CK3_12250.
3. 6-Phospho-D-gluconate => D-Ribulose 5-phosphate. Reaction R01528 or R10221. No gene is listed for this step.
4. D-Ribulose 5-phosphate <=> D-Xylulose 5-phosphate. Reaction R01529 (CK3_28620), as in step 4 of reaction sequence 1.
5. From the product of step 3: D-Ribulose 5-phosphate <=> D-Ribose 5-phosphate. Reaction R01056 (CK3_12280), as in step 5 of reaction sequence 1.
6. D-Ribose 5-phosphate + D-Xylulose 5-phosphate <=> Sedoheptulose 7-phosphate + D-Glyceraldehyde 3-phosphate. Reaction R01641 (CK3_08400), as in step 3 of reaction sequence 1.
7. Sedoheptulose 7-phosphate + D-Glyceraldehyde 3-phosphate <=> D-Erythrose 4-phosphate + D-Fructose 6-phosphate. Reaction R08575 (CK3_31550), as in step 2 of reaction sequence 1.
8. D-Erythrose 4-phosphate + D-Xylulose 5-phosphate <=> D-Fructose 6-phosphate + D-Glyceraldehyde 3-phosphate. Reaction R01067 (CK3_08400), as in step 1 of reaction sequence 1.
9. D-Fructose 6-phosphate <=> alpha-D-Glucose 6-phosphate. alpha-D-Glucose 6-phosphate <=> D-Fructose 6-phosphate (R13199, EC 5.3.1.9). Catalysed by glucose-6-phosphate isomerase: CK3_08330.
10. alpha-D-Glucose 6-phosphate <=> beta-D-Glucose 6-phosphate (R02739, EC 5.3.1.9). Catalysed by glucose-6-phosphate isomerase: CK3_08330.

## Reaction sequence 3 (genes listed for only part of it)
1. D-Ribulose 5-phosphate + Formaldehyde <=> D-arabino-Hex-3-ulose 6-phosphate. Reaction R05338. No gene is listed for this step.
2. D-arabino-Hex-3-ulose 6-phosphate <=> D-Fructose 6-phosphate. Reaction R05339. No gene is listed for this step.
3. D-Fructose 6-phosphate => D-Fructose 1,6-bisphosphate. ATP + D-Fructose 6-phosphate <=> ADP + D-Fructose 1,6-bisphosphate (R00756, EC 2.7.1.11). Catalysed by 6-phosphofructokinase 1: CK3_04470; ATP-dependent phosphofructokinase / diphosphate-dependent phosphofructokinase: CK3_21750, CK3_24450, CK3_31600.
4. D-Fructose 1,6-bisphosphate <=> D-Glyceraldehyde 3-phosphate. D-Fructose 1,6-bisphosphate <=> Glycerone phosphate + D-Glyceraldehyde 3-phosphate (R01068, EC 4.1.2.13). Catalysed by fructose-bisphosphate aldolase, class II: CK3_00680.

## Further reactions
2-Dehydro-3-deoxy-6-phospho-D-gluconate <=> D-Glyceraldehyde 3-phosphate + Pyruvate (R05605, EC 4.1.2.14). Catalysed by 2-dehydro-3-deoxyphosphogluconate aldolase / (4S)-4-hydroxy-2-oxoglutarate aldolase: CK3_09000, CK3_25060.
D-Ribose 5-phosphate <=> 5-Phospho-alpha-D-ribose 1-diphosphate. ATP + D-Ribose 5-phosphate <=> AMP + 5-Phospho-alpha-D-ribose 1-diphosphate (R01049, EC 2.7.6.1). Catalysed by ribose-phosphate pyrophosphokinase: CK3_08810, CK3_24930.
2-Dehydro-3-deoxy-D-gluconate => 2-Dehydro-3-deoxy-6-phospho-D-gluconate. ATP + 2-Dehydro-3-deoxy-D-gluconate <=> ADP + 2-Dehydro-3-deoxy-6-phospho-D-gluconate (R01541, EC 2.7.1.45). Catalysed by 2-dehydro-3-deoxygluconokinase: CK3_08990, CK3_31460.
D-Fructose 6-phosphate <=> D-Fructose 1,6-bisphosphate. Diphosphate + D-Fructose 6-phosphate <=> Orthophosphate + D-Fructose 1,6-bisphosphate (R00764, EC 2.7.1.90). Catalysed by ATP-dependent phosphofructokinase / diphosphate-dependent phosphofructokinase: CK3_21750, CK3_24450, CK3_31600.
D-Fructose 1,6-bisphosphate => D-Fructose 6-phosphate. D-Fructose 1,6-bisphosphate + H2O <=> D-Fructose 6-phosphate + Orthophosphate (R00762, EC 3.1.3.11). Catalysed by fructose-1,6-bisphosphatase III: CK3_09800.
alpha-D-Glucose 6-phosphate <=> beta-D-Fructose 6-phosphate (R02740, EC 5.3.1.9). Catalysed by glucose-6-phosphate isomerase: CK3_08330.
D-Ribose <=> D-Ribose 5-phosphate. ATP + D-Ribose <=> ADP + D-Ribose 5-phosphate (R01051, EC 2.7.1.15). Catalysed by ribokinase: CK3_34630, CK3_34640.
alpha-D-Ribose 1-phosphate <=> D-Ribose 5-phosphate (R01057, EC 5.4.2.2, 5.4.2.7). Catalysed by phosphoglucomutase: CK3_05150; phosphopentomutase: CK3_29370.
2-Deoxy-D-ribose 1-phosphate <=> 2-Deoxy-D-ribose 5-phosphate (R02749, EC 5.4.2.7). Catalysed by phosphopentomutase: CK3_29370.
2-Deoxy-D-ribose 5-phosphate <=> D-Glyceraldehyde 3-phosphate. 2-Deoxy-D-ribose 5-phosphate <=> D-Glyceraldehyde 3-phosphate + Acetaldehyde (R01066, EC 4.1.2.4). Catalysed by deoxyribose-phosphate aldolase: CK3_29380.
Deoxyribose <=> 2-Deoxy-D-ribose 5-phosphate. 2-Deoxy-D-ribose 5-phosphate + ADP <=> Deoxyribose + ATP (R02750, EC 2.7.1.15). Catalysed by ribokinase: CK3_34630, CK3_34640.

Name of this pathway: Pentose phosphate pathway - Butyrate-producing bacterium SS3/4
KEGG pathway bprs00030
Class: Metabolism > Carbohydrate metabolism

## Modules complete in this genome
PRPP biosynthesis, ribose-5P => PRPP (M00005)
Pentose phosphate pathway, non-oxidative phase, fructose-6P => ribose-5P (M00007)
